Photosynthesis > photophosphorylation > photosystem II > PS-II complex > oxygen-evolving center (OEC) extrinsic components > component OEC16/PsbQ
Chenopodium quinoa, MapMan bin assignment (MapMan store resource 546)

Identifier: 1.1.1.2.2.3
Parent bin: Photosynthesis > photophosphorylation > photosystem II > PS-II complex > oxygen-evolving center (OEC) extrinsic components

Genes assigned to this bin (3):
- aur62012582-ra
- aur62014619-ra
- aur62044485-ra
